# RNA processing > RNA modification > tRNA-derived fragment biogenesis

Organism: Zoysia japonica ssp. nagirizaki
Source: MapMan bin assignment (PLAZA 5.0)

RNA processing > RNA modification > tRNA-derived fragment biogenesis > T2-type RNase (RNS) (6):
- Zjn_sc00050.1.g00610.1.sm.mkhc
- Zjn_sc00044.1.g02680.1.am.mkhc
- Zjn_sc00044.1.g02690.1.sm.mk
- Zjn_sc00015.1.g01810.1.sm.mkhc
- Zjn_sc00009.1.g03800.1.sm.mkhc
- Zjn_sc00050.1.g00630.1.am.mk

Identifier: 16.5.11
Parent bin: RNA processing > RNA modification
Child terms with annotated genes: RNA processing > RNA modification > tRNA-derived fragment biogenesis > T2-type RNase (RNS) (6)
